Organism: Nocardioides daedukensis. Proteins placed by automatic annotation (unreviewed entries).

Member: tRNA (guanine(46)-N(7))-methyltransferase (EC 2.1.1.33). Genes: trmB (BJ980_002991, A0A7Y9S4S0)
  guanosine(46) in tRNA + S-adenosyl-L-methionine = N(7)-methylguanosine(46) in tRNA + S-adenosyl-L-homocysteine [RHEA:42708]

Pathway: N(7)-methylguanine-tRNA biosynthesis (trna modification) in Nocardioides daedukensis.
